Pathway: Inositol phosphate metabolism - Emergencia sp. JLR.KK010
KEGG pathway emj00562
Organism: Emergencia sp. JLR.KK010 (Prokaryotes > Bacteria > Clostridia > Emergencia)
Genes are placed on KEGG's reference pathway by orthology. The organism may not use every step.
Only part of this genome's gene assignments is listed here.
Class: Metabolism > Carbohydrate metabolism

[Reactions]
* Glycerone phosphate => D-Glyceraldehyde 3-phosphate. D-Glyceraldehyde 3-phosphate <=> Glycerone phosphate (R01015, EC 5.3.1.1). Catalysed by triosephosphate isomerase (TIM): tpiA (V1225_09470).
